IMP biosynthesis via de novo pathway in Shuttleworthella satelles DSM 14600

Class: Purine metabolism. Proteins placed by automatic annotation (unreviewed entries).

Sub-pathway: N(1)-(5-phospho-D-ribosyl)glycinamide from 5-phospho-alpha-D-ribose 1-diphosphate
Step 1 of 2: amidophosphoribosyltransferase (EC 2.4.2.14). Genes: purF (GCWU000342_00894, C4GAE5)
  5-phospho-beta-D-ribosylamine + L-glutamate + diphosphate = 5-phospho-alpha-D-ribose 1-diphosphate + L-glutamine + H2O [RHEA:14905]
Step 2 of 2: phosphoribosylamine--glycine ligase (EC 6.3.4.13). Genes: purD (GCWU000342_01396, C4GBU3)
  5-phospho-beta-D-ribosylamine + glycine + ATP = N(1)-(5-phospho-beta-D-ribosyl)glycinamide + ADP + phosphate + H(+) [RHEA:17453]

Sub-pathway: N(2)-formyl-N(1)-(5-phospho-D-ribosyl)glycinamide from N(1)-(5-phospho-D-ribosyl)glycinamide (10-formyl THF route)
Step 1 of 1: phosphoribosylglycinamide formyltransferase 1 (EC 2.1.2.2). Genes: purN (GCWU000342_01397, C4GBU4)
  N(1)-(5-phospho-beta-D-ribosyl)glycinamide + (6R)-10-formyltetrahydrofolate = N(2)-formyl-N(1)-(5-phospho-beta-D-ribosyl)glycinamide + (6S)-5,6,7,8-tetrahydrofolate + H(+) [RHEA:15053]

Sub-pathway: 5-amino-1-(5-phospho-D-ribosyl)imidazole from N(2)-formyl-N(1)-(5-phospho-D-ribosyl)glycinamide
Step 2 of 2: phosphoribosylformylglycinamidine cyclo-ligase (EC 6.3.3.1). Genes: purM (GCWU000342_01398, C4GBU5)
  2-formamido-N(1)-(5-O-phospho-beta-D-ribosyl)acetamidine + ATP = 5-amino-1-(5-phospho-beta-D-ribosyl)imidazole + ADP + phosphate + H(+) [RHEA:23032]

Sub-pathway: 5-amino-1-(5-phospho-D-ribosyl)imidazole-4-carboxylate from 5-amino-1-(5-phospho-D-ribosyl)imidazole (N5-CAIR route)
Step 2 of 2: 5-(carboxyamino)imidazole ribonucleotide mutase (EC 5.4.99.18). Genes: purE (GCWU000342_01399, C4GBU6)
  5-carboxyamino-1-(5-phospho-D-ribosyl)imidazole + H(+) = 5-amino-1-(5-phospho-D-ribosyl)imidazole-4-carboxylate [RHEA:13193]

Sub-pathway: 5-amino-1-(5-phospho-D-ribosyl)imidazole-4-carboxamide from 5-amino-1-(5-phospho-D-ribosyl)imidazole-4-carboxylate
Step 1 of 2: phosphoribosylaminoimidazolesuccinocarboxamide synthase (EC 6.3.2.6). Genes: purC (GCWU000342_00895, C4GAE6)
  5-amino-1-(5-phospho-D-ribosyl)imidazole-4-carboxylate + L-aspartate + ATP = (2S)-2-[5-amino-1-(5-phospho-beta-D-ribosyl)imidazole-4-carboxamido]succinate + ADP + phosphate + 2 H(+) [RHEA:22628]
Step 2 of 2: adenylosuccinate lyase (EC 4.3.2.2). Genes: purB (GCWU000342_00893, C4GAE4)
  N(6)-(1,2-dicarboxyethyl)-AMP = fumarate + AMP [RHEA:16853]
  (2S)-2-[5-amino-1-(5-phospho-beta-D-ribosyl)imidazole-4-carboxamido]succinate = 5-amino-1-(5-phospho-beta-D-ribosyl)imidazole-4-carboxamide + fumarate [RHEA:23920]
